GnRH signaling pathway - Chelonoidis abingdonii (Abingdon island giant tortoise)
KEGG pathway cabi04912
Organism: Chelonoidis abingdonii (Abingdon island giant tortoise) (Eukaryotes > Animals > Reptiles > Testudines)
Genes are placed on KEGG's reference pathway by orthology. The organism may not use every step.
Class: Organismal Systems > Endocrine system

Gonadotropin-releasing hormone (GnRH) secretion from the hypothalamus acts upon its receptor in the anterior pituitary to regulate the production and release of the gonadotropins, LH and FSH. The GnRHR is coupled to Gq/11 proteins to activate phospholipase C which transmits its signal to diacylglycerol (DAG) and inositol 1,4,5-trisphosphate (IP3). DAG activates the intracellular protein kinase C (PKC) pathway and IP3 stimulates release of intracellular calcium. In addition to the classical Gq/11, coupling of Gs is occasionally observed in a cell-specific fashion. Signaling downstream of protein kinase C (PKC) leads to transactivation of the epidermal growth factor (EGF) receptor and activation of mitogen-activated protein kinases (MAPKs), including extracellular-signal-regulated kinase (ERK), Jun N-terminal kinase (JNK) and p38 MAPK. Active MAPKs translocate to the nucleus, resulting in activation of transcription factors and rapid induction of early genes.

Interactions and regulation (reference wiring, genes placed by orthology)
- GNRH1/116838072 [GNRH] activates 116816663 [GNRHR]/116831855 [GNRHR]/116833066 [GNRHR].
- 116816663 [GNRHR]/116831855 [GNRHR]/116833066 [GNRHR] activates GNAS/116816696 [GNAS] and GNA11/116830805 [GNAQ].
- GNAS/116816696 [GNAS] activates ADCY1 group (ADCY1, ADCY2, ADCY3, ADCY4, ADCY5, ADCY6, ADCY7, ADCY8, ADCY9).
- ADCY1 group is linked to PRKACB/116817901 [PKA]/116825420 [PKA] via 3',5'-Cyclic AMP.
- PRKACB/116817901 [PKA]/116825420 [PKA] activates ATF4 by phosphorylation.
- GNA11/116830805 [GNAQ] activates PLCB1 group (PLCB1, PLCB4, PLCB2, PLCB3).
- PLCB1 group is linked to ITPR1/ITPR2/ITPR3 via D-myo-Inositol 1,4,5-trisphosphate.
- PLCB1 group is linked to PRKCA/PRKCB/PRKCD via Diacylglycerol.
- ITPR1/ITPR2/ITPR3 is linked to CALML4 group (CALML4, CALM1, CALM2, CALML6, CALM3, 116838844 [CALM]) via Calcium cation.
- CALML4 group activates CAMK2B group (CAMK2B, CAMK2A, CAMK2G, CAMK2D).
- PRKCA/PRKCB/PRKCD acts indirectly on MAP3K1 group (MAP3K1, MAP3K2, MAP3K3, MAP3K4, 116827890 [MAP3K3]), MAPK7, PLA2G4A group (PLA2G4A, PLA2G4F, 116821992 [PLA2G4], 116832157 [PLA2G4], 116832805 [PLA2G4], 116832809 [PLA2G4], 116832821 [PLA2G4], 116832823 [PLA2G4], 116832824 [PLA2G4], 116832825 [PLA2G4], 116832826 [PLA2G4]), PLD2/PLD1, SRC and PTK2B.
- PRKCA/PRKCB/PRKCD activates RAF1 by phosphorylation.
- MAP3K1 group activates MAP2K3/MAP2K6 by phosphorylation.
- MAP2K3/MAP2K6 activates MAPK12 group (MAPK12, MAPK11, MAPK14, MAPK13) by phosphorylation.
- SRC acts indirectly on CDC42.
- SRC activates EGFR by phosphorylation.
- SRC indirectly activates HRAS group (HRAS, KRAS, NRAS, 116840087 [KRAS]).
- CDC42 acts indirectly on MAP3K1.
- MAP3K1 activates MAP2K4/MAP2K7 by phosphorylation.
- MAP2K4/MAP2K7 activates MAPK8/MAPK10/MAPK9 by phosphorylation.
- MAPK8/MAPK10/MAPK9 activates JUN by phosphorylation.
- EGFR activates GRB2.
- GRB2 activates SOS2/SOS1.
- SOS2/SOS1 activates HRAS group.
- HRAS group activates RAF1.
- RAF1 activates MAP2K1/MAP2K2 by phosphorylation.
- MAP2K1/MAP2K2 activates MAPK1 by phosphorylation.
- MAPK1 activates ELK1 and EGR1 by phosphorylation.
- MMP2 activates HBEGF.
- HBEGF activates EGFR.

Genes
- 116814988: lutropin subunit beta [K08521]
- CAMK2B (116815119): calcium/calmodulin-dependent protein kinase type II subunit beta isoform X1 [K04515; EC 2.7.11.17]
- CALML4 (116815736): calmodulin-like protein 4 isoform X1 [K02183]
- MAPK7 (116816166): mitogen-activated protein kinase 7 [K04464; EC 2.7.11.24]
- 116816663: gonadotropin-releasing hormone receptor [K04280]
- MAP2K1 (116816669): dual specificity mitogen-activated protein kinase kinase 1 isoform X1 [K04368; EC 2.7.12.2]
- 116816696: guanine nucleotide-binding protein G(s) subunit alpha [K04632]
- CALM1 (116816893): calmodulin-1 [K02183]
- NRAS (116816930): GTPase NRas [K07828]
- ELK1 (116817293): ETS domain-containing protein Elk-1 [K04375]
- ITPR2 (116817304): inositol 1,4,5-trisphosphate receptor type 2 [K04959]
- SRC (116817358): proto-oncogene tyrosine-protein kinase Src isoform X1 [K05704; EC 2.7.10.2]
- CDC42 (116817598): cell division control protein 42 homolog isoform X1 [K04393]
- 116817901: cAMP-dependent protein kinase catalytic subunit alpha-like [K04345; EC 2.7.11.11]
- ITPR3 (116818020): inositol 1,4,5-trisphosphate receptor type 3 isoform X1 [K04960]
- CALM2 (116818183): calmodulin-2 [K02183]
- PRKCB (116818245): protein kinase C beta type isoform X1 [K19662; EC 2.7.11.13]
- MAPK12 (116818466): mitogen-activated protein kinase 12 isoform X1 [K04441; EC 2.7.11.24]
- MAPK11 (116818471): mitogen-activated protein kinase 11 isoform X1 [K04441; EC 2.7.11.24]
- MAP2K2 (116819019): dual specificity mitogen-activated protein kinase kinase 2 [K04369; EC 2.7.12.2]
- CGA (116819829): glycoprotein hormones alpha chain [K08522]
- CAMK2A (116819953): calcium/calmodulin-dependent protein kinase type II subunit alpha isoform X1 [K04515; EC 2.7.11.17]
- RAF1 (116820235): RAF proto-oncogene serine/threonine-protein kinase isoform X1 [K04366; EC 2.7.11.1]
- PRKCD (116820430): protein kinase C delta type [K06068; EC 2.7.11.13]
- HRAS (116820748): GTPase HRas [K02833]
- MMP2 (116820815): 72 kDa type IV collagenase [K01398; EC 3.4.24.24]
- MAP3K1 (116821886): LOW QUALITY PROTEIN: mitogen-activated protein kinase kinase kinase 1 [K04416; EC 2.7.11.25]
- 116821992: LOW QUALITY PROTEIN: cytosolic phospholipase A2 gamma-like [K16342; EC 3.1.1.4]
- SOS2 (116822117): son of sevenless homolog 2 isoform X1 [K03099]
- PRKCA (116822411): protein kinase C alpha type isoform X1 [K02677; EC 2.7.11.13]
- PLD2 (116822702): phospholipase D2 [K01115; EC 3.1.4.4]
- MAPK1 (116822806): mitogen-activated protein kinase 1 [K04371; EC 2.7.11.24]
- ADCY8 (116823168): adenylate cyclase type 8 [K08048; EC 4.6.1.1]
- CAMK2G (116823615): calcium/calmodulin-dependent protein kinase type II subunit gamma isoform X1 [K04515; EC 2.7.11.17]
- CACNA1F (116823939): voltage-dependent calcium channel L type alpha-1F [K04853]
- FSHB (116824522): follitropin subunit beta [K05250]
- ATF4 (116824554): cyclic AMP-dependent transcription factor ATF-4 [K04374]
- GNA11 (116824631): guanine nucleotide-binding protein subunit alpha-11 [K04635]
- CALML6 (116824639): calmodulin-like protein 6 isoform X1 [K02183]
- CAMK2D (116825358): calcium/calmodulin-dependent protein kinase type II subunit delta isoform X1 [K04515; EC 2.7.11.17]
- 116825420: LOW QUALITY PROTEIN: cAMP-dependent protein kinase catalytic subunit alpha-like [K04345; EC 2.7.11.11]
- MAP2K7 (116825425): dual specificity mitogen-activated protein kinase kinase 7 isoform X1 [K04431; EC 2.7.12.2]
- ADCY9 (116825535): adenylate cyclase type 9 isoform X1 [K08049; EC 4.6.1.1]
- GNAS (116826053): guanine nucleotide-binding protein G(s) subunit alpha [K04632]
- MAP2K3 (116826312): dual specificity mitogen-activated protein kinase kinase 3 isoform X1 [K04432; EC 2.7.12.2]
- PLA2G4A (116826610): cytosolic phospholipase A2 [K16342; EC 3.1.1.4]
- PLD1 (116826742): phospholipase D1 isoform X1 [K01115; EC 3.1.4.4]
- ADCY7 (116826976): adenylate cyclase type 7 isoform X1 [K08047; EC 4.6.1.1]
- ITPR1 (116827043): inositol 1,4,5-trisphosphate receptor type 1 [K04958]
- ADCY6 (116827794): adenylate cyclase type 6 isoform X1 [K08046; EC 4.6.1.1]
- 116827890: mitogen-activated protein kinase kinase kinase 3-like [K04421; EC 2.7.11.25]
- EGR1 (116828116): early growth response protein 1 [K09203]
- ADCY2 (116828360): adenylate cyclase type 2 isoform X1 [K08042; EC 4.6.1.1]
- MAP3K2 (116828386): mitogen-activated protein kinase kinase kinase 2 [K04420; EC 2.7.11.25]
- KRAS (116830341): GTPase KRas isoform X1 [K07827]
- 116830805: guanine nucleotide-binding protein G(q) subunit alpha [K04634]
- ADCY3 (116830876): LOW QUALITY PROTEIN: adenylate cyclase type 3 [K08043; EC 4.6.1.1]
- PTK2B (116830885): protein-tyrosine kinase 2-beta isoform X1 [K05871; EC 2.7.10.2]
- SOS1 (116831075): son of sevenless homolog 1 isoform X1 [K03099]
- 116831855: gonadotropin-releasing hormone receptor [K04280]
- 116832157: cytosolic phospholipase A2 gamma-like [K16342; EC 3.1.1.4]
- GRB2 (116832265): growth factor receptor-bound protein 2 [K04364]
- MAP3K4 (116832461): mitogen-activated protein kinase kinase kinase 4 isoform X1 [K04428; EC 2.7.11.25]
- EGFR (116832636): epidermal growth factor receptor isoform X1 [K04361; EC 2.7.10.1]
- PLA2G4F (116832803): cytosolic phospholipase A2 zeta [K16342; EC 3.1.1.4]
- 116832805: cytosolic phospholipase A2 epsilon-like isoform X1 [K16342; EC 3.1.1.4]
- 116832809: LOW QUALITY PROTEIN: cytosolic phospholipase A2 beta-like [K16342; EC 3.1.1.4]
- 116832821: LOW QUALITY PROTEIN: cytosolic phospholipase A2 zeta-like [K16342; EC 3.1.1.4]
- 116832823: cytosolic phospholipase A2 epsilon-like [K16342; EC 3.1.1.4]
- 116832824: cytosolic phospholipase A2 epsilon-like [K16342; EC 3.1.1.4]
- 116832825: LOW QUALITY PROTEIN: cytosolic phospholipase A2 epsilon-like [K16342; EC 3.1.1.4]
- 116832826: cytosolic phospholipase A2 epsilon-like [K16342; EC 3.1.1.4]
- 116833066: gonadotropin-releasing hormone receptor [K04280]
- GNRH1 (116833712): progonadoliberin-1 [K05252]
- PLCB1 (116834011): 1-phosphatidylinositol 4,5-bisphosphate phosphodiesterase beta-1 isoform X1 [K05858; EC 3.1.4.11]
- CACNA1C (116834346): voltage-dependent calcium channel L type alpha-1C [K04850]
- ADCY1 (116834610): adenylate cyclase type 1 isoform X1 [K08041; EC 4.6.1.1]
- ADCY5 (116834742): adenylate cyclase type 5 isoform X1 [K08045; EC 4.6.1.1]
- MAP2K6 (116834835): dual specificity mitogen-activated protein kinase kinase 6 isoform X1 [K04433; EC 2.7.12.2]
- MAPK8 (116834967): mitogen-activated protein kinase 8 isoform X1 [K04440; EC 2.7.11.24]
- CALM3 (116835238): calmodulin-3 [K02183]
- PRKACB (116835748): cAMP-dependent protein kinase catalytic subunit beta isoform X1 [K04345; EC 2.7.11.11]
- PLCB4 (116836497): 1-phosphatidylinositol 4,5-bisphosphate phosphodiesterase beta-4 isoform X1 [K05858; EC 3.1.4.11]
- MAPK10 (116836546): mitogen-activated protein kinase 10 isoform X1 [K04440; EC 2.7.11.24]
- CACNA1S (116837308): voltage-dependent L-type calcium channel subunit alpha-1S [K04857]
- HBEGF (116837401): proheparin-binding EGF-like growth factor isoform X1 [K08523]
- MAPK9 (116837726): mitogen-activated protein kinase 9 isoform X1 [K04440; EC 2.7.11.24]
- PLCB2 (116837811): 1-phosphatidylinositol 4,5-bisphosphate phosphodiesterase beta-2 isoform X1 [K05858; EC 3.1.4.11]
- 116838072: gonadotropin-releasing hormone [K05252]
- JUN (116838113): transcription factor AP-1 [K04448]
- MAP2K4 (116838497): dual specificity mitogen-activated protein kinase kinase 4 isoform X1 [K04430; EC 2.7.12.2]
- CACNA1D (116838746): voltage-dependent calcium channel L type alpha-1D [K04851]
- PLCB3 (116838816): 1-phosphatidylinositol 4,5-bisphosphate phosphodiesterase beta-3 isoform X1 [K05858; EC 3.1.4.11]
- 116838844: calmodulin-1 [K02183]
- ADCY4 (116839023): adenylate cyclase type 4 [K08044; EC 4.6.1.1]
- MAPK14 (116839140): mitogen-activated protein kinase 14 [K04441; EC 2.7.11.24]
- MAPK13 (116839153): mitogen-activated protein kinase 13 [K04441; EC 2.7.11.24]
- MAP3K3 (116839493): mitogen-activated protein kinase kinase kinase 3 isoform X1 [K04421; EC 2.7.11.25]
- 116840087: GTPase HRas-like isoform X1 [K07827]

Compounds on the reference map, across all species
Calcium cation; Diacylglycerol; Arachidonate; Phosphatidate; 3',5'-Cyclic AMP; D-myo-Inositol 1,4,5-trisphosphate

Related pathways
- MAPK signaling pathway; Calcium signaling pathway; Cytokine-cytokine receptor interaction; Neuroactive ligand-receptor interaction
